Organism: Actinopolyspora xinjiangensis. Proteins placed by automatic annotation (unreviewed entries).

Sub-pathway: menaquinol from 1,4-dihydroxy-2-naphthoate
Step 1 of 2: 1,4-dihydroxy-2-naphthoate polyprenyltransferase (EC 2.5.1.74). Genes: menA (SAMN04487905_111106, A0A1H0WAE3)
  an all-trans-polyprenyl diphosphate + 1,4-dihydroxy-2-naphthoate + H(+) = a 2-demethylmenaquinol + CO2 + diphosphate [RHEA:26478]
Step 2 of 2: demethylmenaquinone methyltransferase (EC 2.1.1.163). Genes: menG (SAMN04487905_111118, A0A1H0WB03)
  a 2-demethylmenaquinol + S-adenosyl-L-methionine = a menaquinol + S-adenosyl-L-homocysteine + H(+) [RHEA:42640]

Not placed at a step:
Member: o-succinylbenzoate synthase (EC 4.2.1.113). Genes: menC (SAMN04487905_101407, A0A1H0P669)
  (1R,6R)-6-hydroxy-2-succinyl-cyclohexa-2,4-diene-1-carboxylate = 2-succinylbenzoate + H2O [RHEA:10196]
Member: 2-succinyl-5-enolpyruvyl-6-hydroxy-3-cyclohexene-1-carboxylic-acid synthase (EC 2.2.1.9). Genes: menD (SAMN04487905_111108, A0A1H0WAF9)
  isochorismate + 2-oxoglutarate + H(+) = 5-enolpyruvoyl-6-hydroxy-2-succinyl-cyclohex-3-ene-1-carboxylate + CO2 [RHEA:25593]
Member: 1,4-dihydroxy-2-naphthoyl-CoA synthase (EC 4.1.3.36). Genes: menB (SAMN04487905_102201, A0A1H0QEE1)
  2-succinylbenzoyl-CoA + H(+) = 1,4-dihydroxy-2-naphthoyl-CoA + H2O [RHEA:26562]

Pathway: menaquinone biosynthesis (quinol/quinone metabolism) in Actinopolyspora xinjiangensis.
